Riboflavin biosynthesis in Mycoplana azooxidifex

Class: Cofactor biosynthesis. Proteins placed by automatic annotation (unreviewed entries).

Sub-pathway: 2-hydroxy-3-oxobutyl phosphate from D-ribulose 5-phosphate
Step 1 of 1: 3,4-dihydroxy-2-butanone-4-phosphate synthase (EC 4.1.99.12). Genes: ribB (GGQ64_000752, A0A7W6D2I5), ribB (GGQ64_001049, A0A7W6D4D5)
  D-ribulose 5-phosphate = (2S)-2-hydroxy-3-oxobutyl phosphate + formate + H(+) [RHEA:18457]

Sub-pathway: 5-amino-6-(D-ribitylamino)uracil from GTP
Step 2 of 4: diaminohydroxyphosphoribosylaminopyrimidine deaminase (EC 3.5.4.26); 5-amino-6-(5-phosphoribosylamino)uracil reductase (EC 1.1.1.193). Genes: GGQ64_004107 (A0A7W6GL05)
  2,5-diamino-6-hydroxy-4-(5-phosphoribosylamino)-pyrimidine + H2O + H(+) = 5-amino-6-(5-phospho-D-ribosylamino)uracil + NH4(+) [RHEA:21868]
  5-amino-6-(5-phospho-D-ribitylamino)uracil + NADP(+) = 5-amino-6-(5-phospho-D-ribosylamino)uracil + NADPH + H(+) [RHEA:17845]

Sub-pathway: riboflavin from 2-hydroxy-3-oxobutyl phosphate and 5-amino-6-(D-ribitylamino)uracil
Step 1 of 2: 6,7-dimethyl-8-ribityllumazine synthase (EC 2.5.1.78). Genes: ribH (GGQ64_000577, A0A7W6D6B0), ribH (GGQ64_004111, A0A7W6D8X9)
  (2S)-2-hydroxy-3-oxobutyl phosphate + 5-amino-6-(D-ribitylamino)uracil = 6,7-dimethyl-8-(1-D-ribityl)lumazine + phosphate + 2 H2O + H(+) [RHEA:26152]
